# Purine metabolism - Theileria equi
KEGG pathway beq00230
Organism: Theileria equi (Eukaryotes > Protists > Alveolates > Apicomplexans)
The steps and any description are KEGG's general ones. This genome's genes are matched to them by orthology.
Class: Metabolism > Nucleotide metabolism

## Guanine ribonucleotide biosynthesis, IMP => GDP,GTP (module M00050, complete in this genome)
1) IMP => Xanthosine 5'-phosphate. IMP + NAD+ + H2O <=> Xanthosine 5'-phosphate + NADH + H+ (R01130, EC 1.1.1.205). Catalysed by IMP dehydrogenase: BEWA_050750.
2) Xanthosine 5'-phosphate => GMP. ATP + Xanthosine 5'-phosphate + Ammonia <=> AMP + Diphosphate + GMP (R01230, EC 6.3.5.2). Catalysed by GMP synthase (glutamine-hydrolysing): BEWA_040250. Alternatively: ATP + Xanthosine 5'-phosphate + L-Glutamine + H2O <=> AMP + Diphosphate + GMP + L-Glutamate (R01231, EC 6.3.5.2). Catalysed by GMP synthase (glutamine-hydrolysing): BEWA_040250.
3) GMP <=> GDP. ATP + GMP <=> ADP + GDP (R00332, EC 2.7.4.8). Catalysed by guanylate kinase: BEWA_023810.
4) GDP <=> GTP. ATP + GDP <=> ADP + GTP (R00330, EC 2.7.4.6). Catalysed by nucleoside-diphosphate kinase: BEWA_021630.

## Adenine ribonucleotide biosynthesis, IMP => ADP,ATP (module M00049, complete in this genome)
1) IMP => N6-(1,2-Dicarboxyethyl)-AMP. GTP + IMP + L-Aspartate <=> GDP + Orthophosphate + N6-(1,2-Dicarboxyethyl)-AMP (R01135, EC 6.3.4.4). Catalysed by adenylosuccinate synthase: BEWA_001280.
2) N6-(1,2-Dicarboxyethyl)-AMP => AMP. N6-(1,2-Dicarboxyethyl)-AMP <=> Fumarate + AMP (R01083, EC 4.3.2.2). Catalysed by adenylosuccinate lyase: BEWA_052260.
3) AMP <=> ADP. ATP + AMP <=> 2 ADP (R00127, EC 2.7.4.3). Catalysed by adenylate kinase: BEWA_041490, BEWA_045860; adenylate kinase: BEWA_019170.
4) ADP <=> ATP. ATP + NDP <=> ADP + Nucleoside triphosphate (R00331, EC 2.7.4.6). Catalysed by nucleoside-diphosphate kinase: BEWA_021630.

## Deoxyribonucleotide biosynthesis, ADP/GDP/CDP/UDP => dATP/dGTP/dCTP/dUTP (module M00053, complete in this genome)
1) ADP => dADP. dADP + Thioredoxin disulfide + H2O <=> Thioredoxin + ADP (R02017, EC 1.17.4.1). Catalysed by ribonucleoside-diphosphate reductase subunit M1: BEWA_012000; ribonucleoside-diphosphate reductase subunit M2: BEWA_044240, BEWA_037980.
2) dADP <=> dATP. ATP + dADP <=> ADP + dATP (R01137, EC 2.7.4.6). Catalysed by nucleoside-diphosphate kinase: BEWA_021630.
3) New starting compound: GDP => dGDP. dGDP + Thioredoxin disulfide + H2O <=> GDP + Thioredoxin (R02019, EC 1.17.4.1). Catalysed by ribonucleoside-diphosphate reductase subunit M1: BEWA_012000; ribonucleoside-diphosphate reductase subunit M2: BEWA_044240, BEWA_037980.
4) dGDP <=> dGTP. ATP + dGDP <=> ADP + dGTP (R01857, EC 2.7.4.6). Catalysed by nucleoside-diphosphate kinase: BEWA_021630.
5) New starting compound: CDP => dCDP. dCDP + Thioredoxin disulfide + H2O <=> Thioredoxin + CDP (R02024, EC 1.17.4.1). Catalysed by ribonucleoside-diphosphate reductase subunit M1: BEWA_012000; ribonucleoside-diphosphate reductase subunit M2: BEWA_044240, BEWA_037980.
6) dCDP => dCTP. ATP + dCDP <=> ADP + dCTP (R02326, EC 2.7.4.6). Catalysed by nucleoside-diphosphate kinase: BEWA_021630.
7) New starting compound: UDP => dUDP. dUDP + Thioredoxin disulfide + H2O <=> Thioredoxin + UDP (R02018, EC 1.17.4.1). Catalysed by ribonucleoside-diphosphate reductase subunit M1: BEWA_012000; ribonucleoside-diphosphate reductase subunit M2: BEWA_044240, BEWA_037980.
8) dUDP => dUTP. ATP + dUDP <=> ADP + dUTP (R02331, EC 2.7.4.6). Catalysed by nucleoside-diphosphate kinase: BEWA_021630.

## Further reactions
1-(5'-Phosphoribosyl)-5-amino-4-(N-succinocarboxamide)-imidazole <=> 1-(5'-Phosphoribosyl)-5-amino-4-imidazolecarboxamide. 1-(5'-Phosphoribosyl)-5-amino-4-(N-succinocarboxamide)-imidazole <=> Fumarate + 1-(5'-Phosphoribosyl)-5-amino-4-imidazolecarboxamide (R04559, EC 4.3.2.2). Catalysed by adenylosuccinate lyase: BEWA_052260.
Adenosine => Inosine. Adenosine + H2O <=> Inosine + Ammonia (R01560, EC 3.5.4.4). Catalysed by adenosine deaminase: BEWA_027780, BEWA_011680.
D-Ribose 5-phosphate => 5-Phospho-alpha-D-ribose 1-diphosphate. ATP + D-Ribose 5-phosphate <=> AMP + 5-Phospho-alpha-D-ribose 1-diphosphate (R01049, EC 2.7.6.1). Catalysed by ribose-phosphate pyrophosphokinase: BEWA_042070.
1-(5'-Phosphoribosyl)-5-amino-4-imidazolecarboxamide <=> 5-Amino-4-imidazolecarboxyamide. 1-(5'-Phosphoribosyl)-5-amino-4-imidazolecarboxamide + Diphosphate <=> 5-Amino-4-imidazolecarboxyamide + 5-Phospho-alpha-D-ribose 1-diphosphate (R04378, EC 2.4.2.7). Catalysed by adenine phosphoribosyltransferase: BEWA_038690, BEWA_017730.
dAMP <=> dADP. ATP + dAMP <=> ADP + dADP (R01547, EC 2.7.4.3). Catalysed by adenylate kinase: BEWA_041490, BEWA_045860; adenylate kinase: BEWA_019170.
Deoxyadenosine => Deoxyinosine. Deoxyadenosine + H2O <=> Deoxyinosine + Ammonia (R02556, EC 3.5.4.4). Catalysed by adenosine deaminase: BEWA_027780, BEWA_011680.
AMP <=> Adenine. AMP + Diphosphate <=> Adenine + 5-Phospho-alpha-D-ribose 1-diphosphate (R00190, EC 2.4.2.7). Catalysed by adenine phosphoribosyltransferase: BEWA_038690, BEWA_017730.
P1,P4-Bis(5'-adenosyl)tetraphosphate => ATP. P1,P4-Bis(5'-adenosyl)tetraphosphate + H2O <=> ATP + AMP (R00184, EC 3.6.1.17). Catalysed by bis(5'-nucleosidyl)-tetraphosphatase: BEWA_005670.
3',5'-Cyclic AMP => AMP. 3',5'-Cyclic AMP + H2O <=> AMP (R00191, EC 3.1.4.17). Catalysed by 3',5'-cyclic-nucleotide phosphodiesterase: BEWA_044190, BEWA_037380.
dGTP => dGMP. dGTP + H2O <=> dGMP + Diphosphate (R01855, EC 3.6.1.-). Catalysed by XTP/dITP diphosphohydrolase: BEWA_052910.
dGMP <=> dGDP. ATP + dGMP <=> ADP + dGDP (R02090, EC 2.7.4.8). Catalysed by guanylate kinase: BEWA_023810.
N6-Succino-2-amino-2'-deoxyadenylate => dZMP. N6-Succino-2-amino-2'-deoxyadenylate <=> dZMP + Fumarate (R12851, EC 4.3.2.2). Catalysed by adenylosuccinate lyase: BEWA_052260.
dZMP => dZDP. dZMP + ATP <=> dZDP + ADP (R12852, EC 2.7.4.8). Catalysed by guanylate kinase: BEWA_023810.
dZDP => dZTP. dZDP + ATP <=> dZTP + ADP (R12853, EC 2.7.4.6). Catalysed by nucleoside-diphosphate kinase: BEWA_021630.
3',5'-Cyclic GMP => GMP. 3',5'-Cyclic GMP + H2O <=> GMP (R01234, EC 3.1.4.17). Catalysed by 3',5'-cyclic-nucleotide phosphodiesterase: BEWA_044190, BEWA_037380.
GTP => P1,P4-Bis(5'-guanosyl) tetraphosphate. P1,P4-Bis(5'-guanosyl) tetraphosphate + H2O <=> GTP + GMP (R01232, EC 3.6.1.17). Catalysed by bis(5'-nucleosidyl)-tetraphosphatase: BEWA_005670.
P1,P3-Bis(5'-adenosyl) triphosphate => ADP. P1,P3-Bis(5'-adenosyl) triphosphate + H2O <=> ADP + AMP (R00187, EC 3.6.1.29). Catalysed by bis(5'-adenosyl)-triphosphatase: BEWA_012030.
IDP <=> ITP. ATP + IDP <=> ADP + ITP (R00722, EC 2.7.4.6). Catalysed by nucleoside-diphosphate kinase: BEWA_021630.
ITP => IMP. ITP + H2O <=> IMP + Diphosphate (R00720, EC 3.6.1.66). Catalysed by XTP/dITP diphosphohydrolase: BEWA_052910.
P1,P4-Bis(5'-xanthosyl) tetraphosphate => XTP. P1,P4-Bis(5'-xanthosyl) tetraphosphate + H2O <=> XTP + Xanthosine 5'-phosphate (R02805, EC 3.6.1.17). Catalysed by bis(5'-nucleosidyl)-tetraphosphatase: BEWA_005670.
XTP => Xanthosine 5'-phosphate. XTP + H2O <=> Xanthosine 5'-phosphate + Diphosphate (R02720, EC 3.6.1.66). Catalysed by XTP/dITP diphosphohydrolase: BEWA_052910.
dIDP <=> dITP. ATP + dIDP <=> ADP + dITP (R03530, EC 2.7.4.6). Catalysed by nucleoside-diphosphate kinase: BEWA_021630.
dITP => 2'-Deoxyinosine 5'-phosphate. dITP + H2O <=> 2'-Deoxyinosine 5'-phosphate + Diphosphate (R03531, EC 3.6.1.66). Catalysed by XTP/dITP diphosphohydrolase: BEWA_052910.

## Modules complete in this genome
Adenine ribonucleotide biosynthesis, IMP => ADP,ATP (M00049)
Guanine ribonucleotide biosynthesis, IMP => GDP,GTP (M00050)
Deoxyribonucleotide biosynthesis, ADP/GDP/CDP/UDP => dATP/dGTP/dCTP/dUTP (M00053)
PRPP biosynthesis, ribose-5P => PRPP (M00005)
